A KEGG organism pathway
Organism: Mycobacterium haemophilum (Prokaryotes > Bacteria > Actinomycetota > Mycobacterium)
Genes are placed on KEGG's reference pathway by orthology. The organism may not use every step.

## Reactions
Sedoheptulose 7-phosphate <=> D-glycero-beta-D-manno-Heptose 7-phosphate (R05645, EC 5.3.1.28). Catalysed by D-sedoheptulose 7-phosphate isomerase: B586_16945.
Sedoheptulose 7-phosphate <=> D-glycero-alpha-D-manno-Heptose 7-phosphate (R09769, EC 5.3.1.28). Catalysed by D-sedoheptulose 7-phosphate isomerase: B586_16945.

## Compounds on the reference map, across all species
UDP-N-acetyl-alpha-D-glucosamine; D-Ribulose 5-phosphate; Acyl-carrier protein; D-Arabinose 5-phosphate; 3-Deoxy-D-manno-octulosonate; Octadecanoyl-[acyl-carrier protein]; CMP-3-deoxy-D-manno-octulosonate; 3-Deoxy-D-manno-octulosonate 8-phosphate; UDP-2,3-bis(3-hydroxytetradecanoyl)glucosamine; UDP-3-O-(3-hydroxytetradecanoyl)-N-acetylglucosamine; Lipid X; 2,3,2'3'-Tetrakis(3-hydroxytetradecanoyl)-D-glucosaminyl-1,6-beta-D-glucosamine 1,4'-bisphosphate; Lipid A disaccharide; Dodecanoyl-[acyl-carrier protein]; Sedoheptulose 7-phosphate; Tetradecanoyl-[acp]; UDP-3-O-(3-hydroxytetradecanoyl)-D-glucosamine; 3-Deoxy-D-manno-octulosonyl-lipid IV(A); KDO2-lipid IVA; KDO2-lipid A; Lauroyl-KDO2-lipid IV(A); ADP-D-glycero-beta-D-manno-heptose; ADP-L-glycero-beta-D-manno-heptose; D-glycero-beta-D-manno-Heptose 7-phosphate; D-glycero-beta-D-manno-Heptose 1-phosphate; D-glycero-beta-D-manno-Heptose 1,7-bisphosphate; 4-O-Phospho-alpha-Kdo-(2->6)-lipid IVA; D-glycero-alpha-D-manno-Heptose 7-phosphate; D-glycero-alpha-D-manno-Heptose 1,7-bisphosphate; D-glycero-alpha-D-manno-Heptose 1-phosphate; GDP-D-glycero-alpha-D-manno-heptose; Lipid IIA; alpha-Kdo-(2->4)-alpha-Kdo-(2->6)-[4-P-L-Ara4N]-lipid A; (9Z)-Hexadec-9-enoyl-KDO2-lipid IV(A); KDO2-lipid A 1-diphosphate; PEtN-KDO2-lipid A; KDO2-lipid A 1-(2-aminoethyl diphosphate); KDO2-lipid A 1,4'-bis(2-aminoethyl diphosphate); Lipid IVB; Deacyl-lipid IVB; Deacyl-lipid IVA; H. pylori KDO2-lipid A; Palmitoleoyl-myristoyl-KDO2-lipid A; 3'-O-Deacylated KDO2-lipid A; C16-KDO2-lipid A; 1-Dephospho-KDO2-lipid A; 1-PEtN-KDO2-lipid A; 1-PEtN-KDO-lipid A; 4'-Dephosphorylated 1-PEtN-KDO-lipid A; H. pylori KDO-lipid A; Stearoyl-KDO2-lipid IVA; Lipid IIB; (S)-2-Hydroxymyristate-modified lipid A; H. pylori KDO2-lipid IVA

This pathway is Lipopolysaccharide biosynthesis - Mycobacterium haemophilum.
KEGG pathway mhad00540
Class: Metabolism > Glycan biosynthesis and metabolism

Lipopolysaccharide (LPS) is the major component of the outer membrane of Gram-negative bacteria consisting of three domains: a hydrophobic anchor called lipid A, a non-repeating core oligosaccharide (OS) and a repetitive glycan polymer called O-antigen or O-polysaccharide (O-PS). The enzymes for the biosynthesis of lipid A are well conserved among Gram-negative bacterial species. The core OS connecting lipid A with O-antigen is divided into inner and outer parts. Five core types, K-12 and R1-R4, are identified in Escherichia coli, with the common inner part composed of Kdo (ketodeoxyoctulosonic acid) and Hep (heptose) residues and the outer part made of various sugar residues. O-antigen is the most variable part used for serotyping of pathogenic Escherichia coli, where about 170 types are known. All three domains are involved in toxicity, pathogenicity, antimicrobial resistance and other activities.

## Related pathways
Pentose phosphate pathway; Amino sugar and nucleotide sugar metabolism
